Organism: Thermovibrio ammonificans HB-1. Proteins placed by automatic annotation (unreviewed entries).

Member: 3-deoxy-8-phosphooctulonate synthase (EC 2.5.1.55). Genes: kdsA (Theam_1192, E8T2U7)
  D-arabinose 5-phosphate + phosphoenolpyruvate + H2O = 3-deoxy-alpha-D-manno-2-octulosonate-8-phosphate + phosphate [RHEA:14053]
Member: 3-deoxy-manno-octulosonate cytidylyltransferase (EC 2.7.7.38). Genes: kdsB (Theam_0719, E8T6A2)
  3-deoxy-alpha-D-manno-oct-2-ulosonate + CTP = CMP-3-deoxy-beta-D-manno-octulosonate + diphosphate [RHEA:23448]

Pathway: lipopolysaccharide biosynthesis (bacterial outer membrane biogenesis) in Thermovibrio ammonificans HB-1.
